Molybdopterin biosynthesis in Flexistipes sinusarabici DSM 4947

Genome GCF_000218625.1 (Deferribacterota); 11 of 12 orthologous groups present.

- ModA, ABC-type molybdate transport system, periplasmic component (COG0725): FLEXSI_RS11405 (WP_013887303.1, 248 aa)
- ModB, ABC-type molybdate transport system, permease component (COG4149): FLEXSI_RS11410 (WP_013887304.1, 258 aa)
- MoaA, GTP 3',8-cyclase MoaA (COG2896; EC 4.1.99.22): FLEXSI_RS03195 (WP_013885819.1, 329 aa)
  GTP + AH2 + S-adenosyl-L-methionine = (8S)-3',8-cyclo-7,8-dihydroguanosine 5'-triphosphate + 5'-deoxyadenosine + L-methionine + A + H(+)
- MoaC, Molybdenum cofactor biosynthesis enzyme MoaC (COG0315; EC 4.6.1.17): FLEXSI_RS09195 (WP_013886917.1, 158 aa)
  (8S)-3',8-cyclo-7,8-dihydroguanosine 5'-triphosphate = cyclic pyranopterin phosphate + diphosphate
- MoaE, Molybdopterin synthase catalytic subunit MoaE (COG0314; EC 2.8.1.12): FLEXSI_RS06580 (WP_013886433.1, 132 aa)
  2 [molybdopterin-synthase sulfur-carrier protein]-C-terminal-Gly-aminoethanethioate + cyclic pyranopterin phosphate + H2O = molybdopterin + 2 [molybdopterin-synthase sulfur-carrier protein]-C-terminal Gly-Gly + 2 H(+)
- MoaD, Molybdopterin synthase sulfur carrier subunit MoaD (COG1977; EC 2.8.1.12): FLEXSI_RS07130 (WP_013886535.1, 79 aa)
  2 [molybdopterin-synthase sulfur-carrier protein]-C-terminal-Gly-aminoethanethioate + cyclic pyranopterin phosphate + H2O = molybdopterin + 2 [molybdopterin-synthase sulfur-carrier protein]-C-terminal Gly-Gly + 2 H(+)
- MobA, Molybdopterin-guanine dinucleotide biosynthesis protein A (COG0746; EC 2.7.7.77): FLEXSI_RS05710 (WP_013886274.1, 203 aa)
  Mo-molybdopterin + GTP + H(+) = Mo-molybdopterin guanine dinucleotide + diphosphate
- MobB, Molybdopterin-guanine dinucleotide biosynthesis adapter protein (COG1763): FLEXSI_RS11050 (WP_013887233.1, 207 aa)
- ThiF, Molybdopterin biosynthesis adenylyltransferase (COG0476; EC 2.7.7.80): FLEXSI_RS02900 (WP_013885766.1, 269 aa), FLEXSI_RS11060 (WP_013887235.1, 267 aa)
  [molybdopterin-synthase sulfur-carrier protein]-C-terminal Gly-Gly + ATP + H(+) = [molybdopterin-synthase sulfur-carrier protein]-C-terminal Gly-Gly-AMP + diphosphate
- MoeA, Molybdopterin Mo-transferase (COG0303; EC 2.10.1.1): FLEXSI_RS01205 (WP_013885450.1, 406 aa), FLEXSI_RS11390 (WP_013887301.1, 343 aa), FLEXSI_RS11415 (WP_013887305.1, 395 aa)
  adenylyl-molybdopterin + molybdate = Mo-molybdopterin + AMP + H(+)
- MoaB, Molybdopterin adenylyltransferase MoaB/MogA (COG0521; EC 2.7.7.75): FLEXSI_RS00515 (WP_013885314.1, 309 aa)
  molybdopterin + ATP + H(+) = adenylyl-molybdopterin + diphosphate
Not found in this genome: ModC (COG4148)
